A KEGG organism pathway
Organism: Mycolicibacterium parafortuitum (Prokaryotes > Bacteria > Actinomycetota > Mycolicibacterium)
Genes are placed on KEGG's reference pathway by orthology. The organism may not use every step.
Only part of this genome's gene assignments is listed here.

[Reaction sequence 1 (genes listed for only part of it)]
(1) Cob(II)yrinate a,c diamide => Adenosyl cobyrinate a,c diamide. 2 ATP + 2 Cob(II)yrinate a,c diamide + [Reduced NADPH---hemoprotein reductase] <=> 2 Triphosphate + 2 Adenosyl cobyrinate a,c diamide + [Oxidized NADPH---hemoprotein reductase] (R12184, EC 2.5.1.17). Catalysed by cob(I)alamin adenosyltransferase: cobO (MPNTM1_04730).
(2) Adenosyl cobyrinate a,c diamide => Adenosyl cobyrinate hexaamide. Adenosyl cobyrinate a,c diamide + 4 L-Glutamine + 4 ATP + 4 H2O <=> Adenosyl cobyrinate hexaamide + 4 L-Glutamate + 4 Orthophosphate + 4 ADP (R05225, EC 6.3.5.10). Catalysed by adenosylcobyric acid synthase: cobQ (MPNTM1_00877).
(3) Adenosyl cobyrinate hexaamide => Adenosyl cobinamide. ATP + Adenosyl cobyrinate hexaamide + (R)-1-Aminopropan-2-ol <=> ADP + Orthophosphate + Adenosyl cobinamide (R07302, EC 6.3.1.10). Catalysed by adenosylcobinamide-phosphate synthase: cobD (MPNTM1_03392).
(4) Adenosyl cobinamide => Adenosyl cobinamide phosphate. Adenosyl cobinamide + ATP <=> Adenosyl cobinamide phosphate + ADP (R05221, EC 2.7.1.156). Catalysed by adenosylcobinamide kinase / adenosylcobinamide-phosphate guanylyltransferase: cobU (MPNTM1_00872). Alternatively: Adenosyl cobinamide + GTP <=> Adenosyl cobinamide phosphate + GDP (R06558, EC 2.7.1.156). Catalysed by adenosylcobinamide kinase / adenosylcobinamide-phosphate guanylyltransferase: cobU.
  Alternative to steps 3-4: Adenosyl cobyrinate hexaamide => Adenosyl cobinamide phosphate. Adenosyl cobyrinate hexaamide + D-1-Aminopropan-2-ol O-phosphate + ATP <=> Adenosyl cobinamide phosphate + ADP + Orthophosphate (R06529, EC 6.3.1.10). Catalysed by adenosylcobinamide-phosphate synthase: cobD.
(5) Adenosyl cobinamide phosphate => Adenosine-GDP-cobinamide. Adenosyl cobinamide phosphate + GTP <=> Adenosine-GDP-cobinamide + Diphosphate (R05222, EC 2.7.7.62). Catalysed by adenosylcobinamide kinase / adenosylcobinamide-phosphate guanylyltransferase: cobU.
(6) New starting compound: Dimethylbenzimidazole => N1-(5-Phospho-alpha-D-ribosyl)-5,6-dimethylbenzimidazole. Nicotinate D-ribonucleotide + Dimethylbenzimidazole <=> Nicotinate + N1-(5-Phospho-alpha-D-ribosyl)-5,6-dimethylbenzimidazole + H+ (R04148, EC 2.4.2.21). Catalysed by nicotinate-nucleotide--dimethylbenzimidazole phosphoribosyltransferase: cobT (MPNTM1_03434).
(7) N1-(5-Phospho-alpha-D-ribosyl)-5,6-dimethylbenzimidazole => alpha-Ribazole. Reaction R04594.
(8) Adenosine-GDP-cobinamide + alpha-Ribazole => Cobamide coenzyme. Cobamide coenzyme + GMP <=> Adenosine-GDP-cobinamide + alpha-Ribazole (R05223, EC 2.7.8.26). Catalysed by adenosylcobinamide-GDP ribazoletransferase: cobS (MPNTM1_03433).

[Reaction sequence 2]
(1) L-Glutamyl-tRNA(Glu) => (S)-4-Amino-5-oxopentanoate. L-Glutamyl-tRNA(Glu) + NADPH + H+ <=> (S)-4-Amino-5-oxopentanoate + tRNA(Glu) + NADP+ (R04109, EC 1.2.1.70). Catalysed by glutamyl-tRNA reductase: hemA (MPNTM1_00554).
(2) (S)-4-Amino-5-oxopentanoate => 5-Aminolevulinate. 5-Aminolevulinate <=> (S)-4-Amino-5-oxopentanoate (R02272, EC 5.4.3.8). Catalysed by glutamate-1-semialdehyde 2,1-aminomutase: hemL (MPNTM1_00539).
(3) 5-Aminolevulinate => Porphobilinogen. 2 5-Aminolevulinate <=> Porphobilinogen + 2 H2O (R00036, EC 4.2.1.24). Catalysed by porphobilinogen synthase: hemB (MPNTM1_00551).
(4) Porphobilinogen => Hydroxymethylbilane. 4 Porphobilinogen + H2O <=> Hydroxymethylbilane + 4 Ammonia (R00084, EC 2.5.1.61). Catalysed by hydroxymethylbilane synthase: hemC (MPNTM1_00553).
(5) Hydroxymethylbilane => Uroporphyrinogen III. Hydroxymethylbilane <=> Uroporphyrinogen III + H2O (R03165, EC 4.2.1.75). Catalysed by uroporphyrinogen-III synthase: MPNTM1_00906; uroporphyrinogen III methyltransferase / synthase: hemD (MPNTM1_00552).
(6) Uroporphyrinogen III => Precorrin 2. 2 S-Adenosyl-L-methionine + Uroporphyrinogen III <=> 2 S-Adenosyl-L-homocysteine + Precorrin 2 (R03194, EC 2.1.1.107). Catalysed by uroporphyrin-III C-methyltransferase / precorrin-2 dehydrogenase / sirohydrochlorin ferrochelatase: cobA (MPNTM1_04728); uroporphyrinogen III methyltransferase / synthase: hemD.
(7) Precorrin 2 => Sirohydrochlorin. Precorrin 2 + NAD+ <=> Sirohydrochlorin + NADH + H+ (R03947, EC 1.3.1.76). Catalysed by uroporphyrin-III C-methyltransferase / precorrin-2 dehydrogenase / sirohydrochlorin ferrochelatase: cobA.
(8) Sirohydrochlorin => Siroheme. Siroheme + 2 H+ <=> Fe2+ + Sirohydrochlorin (R02864, EC 4.99.1.4). Catalysed by uroporphyrin-III C-methyltransferase / precorrin-2 dehydrogenase / sirohydrochlorin ferrochelatase: cobA.

[Reaction sequence 3 (genes listed for only part of it)]
(1) L-Glutamate => L-Glutamyl-tRNA(Glu). tRNA(Glu) + L-Glutamate + ATP <=> L-Glutamyl-tRNA(Glu) + Diphosphate + AMP (R05578, EC 6.1.1.17). Catalysed by glutamyl-tRNA synthetase: gltX_1 (MPNTM1_01678), gltX_2 (MPNTM1_04925).
(2) L-Glutamyl-tRNA(Glu) => (S)-4-Amino-5-oxopentanoate. Reaction R04109 (hemA), as in step 1 of reaction sequence 2.
(3) (S)-4-Amino-5-oxopentanoate => 5-Aminolevulinate. Reaction R02272 (hemL), as in step 2 of reaction sequence 2.
(4) 5-Aminolevulinate => Porphobilinogen. Reaction R00036 (hemB), as in step 3 of reaction sequence 2.
(5) Porphobilinogen => Hydroxymethylbilane. Reaction R00084 (hemC), as in step 4 of reaction sequence 2.
(6) Hydroxymethylbilane => Uroporphyrinogen III. Reaction R03165 (MPNTM1_00906, hemD), as in step 5 of reaction sequence 2.
(7) Uroporphyrinogen III => Coproporphyrinogen III. Uroporphyrinogen III <=> Coproporphyrinogen III + 4 CO2 (R03197, EC 4.1.1.37). Catalysed by uroporphyrinogen decarboxylase: hemE (MPNTM1_04577).
(8) Coproporphyrinogen III => Protoporphyrinogen IX. Reaction R03220 or R06895.
(9) Protoporphyrinogen IX => Protoporphyrin. Protoporphyrinogen IX + 3 Oxygen <=> Protoporphyrin + 3 Hydrogen peroxide (R03222, EC 1.3.3.4). Catalysed by protoporphyrinogen/coproporphyrinogen III oxidase: hemG (MPNTM1_04576).
(10) Protoporphyrin => Heme. Protoporphyrin + Fe2+ <=> Heme + 2 H+ (R00310, EC 4.98.1.1). Catalysed by protoporphyrin/coproporphyrin ferrochelatase: hemH (MPNTM1_04274).

[Reaction sequence 4 (genes listed for only part of it)]
(1) L-Glutamyl-tRNA(Glu) => (S)-4-Amino-5-oxopentanoate. Reaction R04109 (hemA), as in step 1 of reaction sequence 2.
(2) (S)-4-Amino-5-oxopentanoate => 5-Aminolevulinate. Reaction R02272 (hemL), as in step 2 of reaction sequence 2.
(3) 5-Aminolevulinate => Porphobilinogen. Reaction R00036 (hemB), as in step 3 of reaction sequence 2.
(4) Porphobilinogen => Hydroxymethylbilane. Reaction R00084 (hemC), as in step 4 of reaction sequence 2.
(5) Hydroxymethylbilane => Uroporphyrinogen III. Reaction R03165 (MPNTM1_00906, hemD), as in step 5 of reaction sequence 2.
(6) Uroporphyrinogen III => Coproporphyrinogen III. Reaction R03197 (hemE), as in step 7 of reaction sequence 3.
(7) Coproporphyrinogen III => Coproporphyrin III. Coproporphyrinogen III + 3 Oxygen <=> Coproporphyrin III + 3 Hydrogen peroxide (R04178, EC 1.3.3.15). Catalysed by protoporphyrinogen/coproporphyrinogen III oxidase: hemG.
(8) Coproporphyrin III => Fe-coproporphyrin III. Fe-coproporphyrin III + 2 H+ <=> Coproporphyrin III + Fe2+ (R11329, EC 4.99.1.9). Catalysed by protoporphyrin/coproporphyrin ferrochelatase: hemH.
(9) Fe-coproporphyrin III => Heme. Reaction R11522.

[Reaction sequence 5 (genes listed for only part of it)]
(1) Uroporphyrinogen III => Precorrin 2. Reaction R03194 (cobA, hemD), as in step 6 of reaction sequence 2.
(2) Precorrin 2 => Precorrin 3A. Reaction R03948.
(3) Precorrin 3A => Precorrin 3B. Reaction R05217.
(4) Precorrin 3B => Precorrin 4. Reaction R05180.
(5) Precorrin 4 => Precorrin 5. S-Adenosyl-L-methionine + Precorrin 4 <=> S-Adenosyl-L-homocysteine + Precorrin 5 (R05181, EC 2.1.1.133). Catalysed by precorrin-4/cobalt-precorrin-4 C11-methyltransferase: cobM (MPNTM1_00869).
(6) Precorrin 5 => Precorrin 6X. Precorrin 6X + Acetate + S-Adenosyl-L-homocysteine <=> Precorrin 5 + S-Adenosyl-L-methionine + H2O (R05219, EC 2.1.1.152). Catalysed by precorrin-6A synthase: cobF (MPNTM1_00878).
(7) Precorrin 6X => Precorrin 6Y. Reaction R05150.
(8) Precorrin 6Y => Precorrin 8X. 2 S-Adenosyl-L-methionine + Precorrin 6Y <=> 2 S-Adenosyl-L-homocysteine + Precorrin 8X + CO2 (R05149, EC 2.1.1.132). Catalysed by precorrin-6B C5,15-methyltransferase / cobalt-precorrin-6B C5,C15-methyltransferase: cobL (MPNTM1_03588).
(9) Precorrin 8X <=> Hydrogenobyrinate (R05177, EC 5.4.99.61). Catalysed by precorrin-8X/cobalt-precorrin-8 methylmutase: cobH (MPNTM1_03592).
(10) Hydrogenobyrinate => Hydrogenobyrinate a,c diamide. Hydrogenobyrinate + 2 L-Glutamine + 2 ATP + 2 H2O <=> Hydrogenobyrinate a,c diamide + 2 Orthophosphate + 2 L-Glutamate + 2 ADP (R05224, EC 6.3.5.9). Catalysed by cobyrinic acid a,c-diamide synthase: cobB_2 (MPNTM1_04729).
(11) Hydrogenobyrinate a,c diamide => Cob(II)yrinate a,c diamide. Hydrogenobyrinate a,c diamide + Cobalt ion + ATP + H2O <=> Cob(II)yrinate a,c diamide + Orthophosphate + ADP + H+ (R05227, EC 6.6.1.2). Catalysed by cobaltochelatase CobN: cobN (MPNTM1_03600).

[Further reactions]
  Cobalt-precorrin 4 => Cobalt-precorrin 5A. Cobalt-precorrin 4 + S-Adenosyl-L-methionine <=> Cobalt-precorrin 5A + S-Adenosyl-L-homocysteine (R05810, EC 2.1.1.271). Catalysed by precorrin-4/cobalt-precorrin-4 C11-methyltransferase: cobM.
  Cobalt-dihydro-precorrin 6 => Cobalt-precorrin 7. Cobalt-dihydro-precorrin 6 + S-Adenosyl-L-methionine <=> Cobalt-precorrin 7 + S-Adenosyl-L-homocysteine + CO2 (R07774, EC 2.1.1.196). Catalysed by precorrin-6B C5,15-methyltransferase / cobalt-precorrin-6B C5,C15-methyltransferase: cobL.
  Cobalt-precorrin 7 => Cobalt-precorrin 8. Cobalt-precorrin 7 + S-Adenosyl-L-methionine <=> Cobalt-precorrin 8 + S-Adenosyl-L-homocysteine (R07775, EC 2.1.1.289). Catalysed by precorrin-6B C5,15-methyltransferase / cobalt-precorrin-6B C5,C15-methyltransferase: cobL.
  Cobalt-precorrin 8 <=> Cobyrinate (R05814, EC 5.4.99.60). Catalysed by precorrin-8X/cobalt-precorrin-8 methylmutase: cobH.
  Cobyrinate => Cob(II)yrinate a,c diamide. Cobyrinate + 2 L-Glutamine + 2 ATP + 2 H2O <=> Cob(II)yrinate a,c diamide + 2 L-Glutamate + 2 ADP + 2 Orthophosphate (R05815, EC 6.3.5.11). Catalysed by cobyrinic acid a,c-diamide synthase: cobB_2.
  Cob(I)yrinate a,c diamide => Adenosyl cobyrinate a,c diamide. Cob(I)yrinate a,c diamide + ATP <=> Adenosyl cobyrinate a,c diamide + Triphosphate (R05220, EC 2.5.1.17). Catalysed by cob(I)alamin adenosyltransferase: cobO.
  Uroporphyrinogen I => Coproporphyrinogen I. Uroporphyrinogen I <=> Coproporphyrinogen I + 4 CO2 (R04972, EC 4.1.1.37). Catalysed by uroporphyrinogen decarboxylase: hemE.
  Fe2+ => Fe3+. Oxygen + 4 Fe2+ + 4 H+ <=> 4 Fe3+ + 2 H2O (R00078, EC 1.16.3.1). Catalysed by bacterioferritin: bfr (MPNTM1_03904).
  Heme => Heme O. Heme + H2O + trans,trans-Farnesyl diphosphate <=> Heme O + Diphosphate (R07411, EC 2.5.1.141). Catalysed by heme o synthase: ctaB (MPNTM1_04306).
  Cob(I)alamin => Cobamide coenzyme. ATP + Cob(I)alamin <=> Triphosphate + Cobamide coenzyme (R01492, EC 2.5.1.17). Catalysed by cob(I)alamin adenosyltransferase: cobO.
  Cobinamide => Adenosyl cobinamide. ATP + Cobinamide <=> Triphosphate + Adenosyl cobinamide (R07268, EC 2.5.1.17). Catalysed by cob(I)alamin adenosyltransferase: cobO.

This pathway is Porphyrin metabolism - Mycolicibacterium parafortuitum.
KEGG pathway mpat00860
Class: Metabolism > Metabolism of cofactors and vitamins

[Modules complete in this genome]
  Cobalamin biosynthesis, cobyrinate a,c-diamide => cobalamin (M00122)
  Siroheme biosynthesis, glutamyl-tRNA => siroheme (M00846)
